Organism: Arabidopsis thaliana
Source: MapMan bin assignment (MapMan store resource 532)

Genes assigned to this bin (4):
- ATSPS4F (Sucrose-phosphate synthase family protein)
- SPS1F (sucrose phosphate synthase 1F)
- SPS2F (sucrose phosphate synthase 2F)
- SPS3F (sucrose phosphate synthase 3F)

MapMan bin: Carbohydrate metabolism > sucrose metabolism > biosynthesis > sucrose-phosphate synthase
Identifier: 3.1.2.7
Parent bin: Carbohydrate metabolism > sucrose metabolism > biosynthesis
